Heme O biosynthesis in Nesterenkonia salmonea

Class: Porphyrin-containing compound metabolism. Proteins placed by automatic annotation (unreviewed entries).

Sub-pathway: heme O from protoheme
Step 1 of 1: heme o synthase (EC 2.5.1.141). Genes: ctaB (FEF26_08835, A0A5R9BAA6)
  heme b + (2E,6E)-farnesyl diphosphate + H2O = Fe(II)-heme o + diphosphate [RHEA:28070]
